L-arginine degradation via AST pathway in Photobacterium ganghwense

Class: Amino-acid degradation. Proteins placed by automatic annotation (unreviewed entries).

Sub-pathway: L-glutamate and succinate from L-arginine
Step 2 of 5: N-succinylarginine dihydrolase (EC 3.5.3.23). Genes: astB (ABT57_08840, A0A0J1HGB0)
  N(2)-succinyl-L-arginine + 2 H2O + 2 H(+) = N(2)-succinyl-L-ornithine + 2 NH4(+) + CO2 [RHEA:19533]
Step 4 of 5: succinylglutamate-semialdehyde dehydrogenase (EC 1.2.1.71). Genes: astD (ABT57_20615, A0A0J1H1A7)
  N-succinyl-L-glutamate 5-semialdehyde + NAD(+) + H2O = N-succinyl-L-glutamate + NADH + 2 H(+) [RHEA:10812]
Step 5 of 5: succinylglutamate desuccinylase (EC 3.5.1.96). Genes: astE (ABT57_11225, A0A0J1HCX5)
  N-succinyl-L-glutamate + H2O = L-glutamate + succinate [RHEA:15169]
